# Araha.2280s0005 targets

Organism: Arabidopsis halleri
Source: PlantRegMap
Method: promoter motif matches that lie in conserved elements or pass the FunTFBS conservation filter

Targets with a functional binding site (FunTFBS) (5):
Araha.11107s0001, Araha.12798s0013, Araha.5785s0004, Araha.5854s0008, Araha.15242s0007

Targets with a motif in a conserved element (80):
Araha.0009s0006, Araha.0091s0001, Araha.0091s0002, Araha.0503s0008, Araha.0783s0005, Araha.0897s0003, Araha.0898s0001, Araha.10914s0006, Araha.11010s0002, Araha.11325s0006, Araha.11325s0007, Araha.11532s0001, Araha.1153s0001, Araha.11664s0003, Araha.1192s0011, Araha.12215s0006, Araha.12369s0001, Araha.12821s0004, Araha.1353s0005, Araha.1388s0006, Araha.1407s0013, Araha.14387s0003, Araha.14540s0008, Araha.1540s0001, Araha.1589s0005,
Araha.15917s0002, Araha.15917s0003, Araha.1647s0002, Araha.16799s0002, Araha.18319s0003, Araha.18846s0009, Araha.19879s0001, Araha.21176s0001, Araha.2124s0007, Araha.2210s0012, Araha.23599s0004, Araha.2407s0002, Araha.25182s0005, Araha.25759s0001, Araha.26365s0003, Araha.26539s0001, Araha.2773s0030, Araha.27797s0001, Araha.2867s0005, Araha.3015s0005, Araha.3034s0003, Araha.30530s0002, Araha.30768s0004, Araha.34789s0004, Araha.3539s0022,
Araha.37613s0006, Araha.3975s0011, Araha.4260s0003, Araha.4425s0027, Araha.4425s0035, Araha.4583s0004, Araha.4673s0005, Araha.4706s0033, Araha.4747s0003, Araha.49082s0001, Araha.52512s0005, Araha.5438s0004, Araha.5485s0014, Araha.5498s0004, Araha.5498s0021, Araha.5509s0005, Araha.5892s0004, Araha.5909s0001, Araha.6051s0001, Araha.6424s0006, Araha.68467s0003, Araha.7395s0011, Araha.7683s0003, Araha.7747s0009, Araha.8117s0003,
Araha.8117s0004, Araha.9126s0003, Araha.9191s0002, Araha.9513s0004, Araha.9962s0003
